One subsystem of EMBL GEMs Glycomyces sambucus CGMCC 4 3147, a genome-scale metabolic model of Glycomyces sambucus CGMCC 4 3147: 4 reactions and 3 genes.
The model file names no subsystems; reactions are grouped by the subsystem or pathway that their identifiers have in BiGG, VMH, KEGG or MetaCyc, so a group may be only a fragment of its pathway.

1. Adenylate kinase (d form)
   DAMP + DATP <-> 2 DADP  (cytosol)
   Genes: WP_091053628.1

2. Adenylate kinase
   CMP + CTP <-> 2 CDP  (cytosol)
   Genes: WP_091053628.1

3. Adenylate kinase
   CTP + DCMP <-> CDP + DCDP  (cytosol)
   Genes: WP_091053628.1

4. Sulfate adenylyltransferase, EC 2.7.7.4
   ATP + H+ + Sulfate -> Adenosine 5'-phosphosulfate + Diphosphate  (cytosol)
   Genes: WP_091053321.1 and WP_091053324.1

Genes: WP_091053628.1, WP_091053321.1, WP_091053324.1

Subsystem: Nucleotides